Glycosylphosphatidylinositol-anchor biosynthesis in Pelagomonas calceolata

Class: Glycolipid biosynthesis. Proteins placed by automatic annotation (unreviewed entries).

Other members. Genes: PECAL_1P34200 (A0A7S4A4K0), PECAL_2P16480 (A0A8J2SBE2), PECAL_4P07220 (A0A8J2SSK3), PECAL_5P07520 (A0A8J2SX17), PECAL_2P05240 (A0A8J2WGH8)
